Gut microbiome atlas model msp_0917: genome-scale metabolic model of unclassified Clostridiales 5 (metagenomic species pangenome msp_0917)
An automatically built model of a metagenomic species pangenome from the Human Gut Microbiome Atlas. It has no gene rules.

The model has 1634 reactions, 1612 metabolites and 0 genes. Metabolites by compartment: cytosol 1464, boundary 147, extracellularC 1.
The model file names no subsystems; reactions are grouped by the subsystem or pathway that their identifiers have in BiGG, VMH, KEGG or MetaCyc, so a group may be only a fragment of its pathway.

Subsystems (reactions, genes):
- Reactions with no subsystem: 482, 0
- Transport: 158, 0
- Exchange and demand reactions: 137, 0
- Purine metabolism: 74, 0
- Pyrimidine metabolism: 51, 0
- Cysteine and methionine metabolism: 28, 0
- Porphyrin and chlorophyll metabolism: 24, 0
- Arginine and proline metabolism: 24, 0
- Fatty acid biosynthesis: 24, 0
- Glycolysis / Gluconeogenesis: 20, 0
- Glycine, serine and threonine metabolism: 19, 0
- Glycerophospholipid metabolism: 19, 0
- Aminoacyl-tRNA biosynthesis: 18, 0
- Amino sugar and nucleotide sugar metabolism: 17, 0
- Nicotinate and nicotinamide metabolism: 17, 0
- Alanine, aspartate and glutamate metabolism: 17, 0
- Phenylalanine, tyrosine and tryptophan biosynthesis: 16, 0
- One carbon pool by folate: 16, 0
- Terpenoid backbone biosynthesis: 16, 0
- Glycerolipid metabolism: 15, 0
- Propanoate metabolism: 14, 0
- Pyruvate metabolism: 13, 0
- Fructose and mannose metabolism: 13, 0
- Pentose phosphate pathway: 13, 0
- Pantothenate and CoA biosynthesis: 12, 0
- Lysine biosynthesis: 12, 0
- Thiamine metabolism: 12, 0
- Ubiquinone and other terpenoid-quinone biosynthesis: 12, 0
- Pentose and glucuronate interconversions: 11, 0
- Citrate cycle (TCA cycle): 11, 0
- Folate biosynthesis: 11, 0
- Benzoate degradation: 10, 0
- Starch and sucrose metabolism: 10, 0
- Fatty Acid Degradation: 10, 0
- Valine, leucine and isoleucine biosynthesis: 10, 0
- Drug metabolism - other enzymes: 10, 0
- Galactose metabolism: 9, 0
- Tryptophan metabolism: 9, 0
- Phenylalanine metabolism: 9, 0
- Histidine metabolism: 9, 0
- Butanoate metabolism: 9, 0
- Glyoxylate and dicarboxylate metabolism: 8, 0
- Peptidoglycan biosynthesis: 8, 0
- Vitamin B6 metabolism: 7, 0
- Sphingolipid metabolism: 7, 0
- Methane metabolism: 6, 0
- Streptomycin biosynthesis: 6, 0
- Aminobenzoate degradation: 6, 0
- Valine, leucine and isoleucine degradation: 6, 0
- Primary bile acid biosynthesis: 6, 0
- Nitrogen metabolism: 5, 0
- Chloroalkane and chloroalkene degradation: 5, 0
- Riboflavin metabolism: 4, 0
- Taurine and hypotaurine metabolism: 4, 0
- D-Glutamine and D-glutamate metabolism: 4, 0
- Sulfur metabolism: 4, 0
- Tyrosine metabolism: 4, 0
- Cyanoamino acid metabolism: 4, 0
- Ascorbate and aldarate metabolism: 4, 0
- Phenylpropanoid biosynthesis: 4, 0
- Selenocompound metabolism: 4, 0
- Styrene degradation: 4, 0
- Ether lipid metabolism: 4, 0
- Glutathione metabolism: 3, 0
- Inositol phosphate metabolism: 3, 0
- Caprolactam degradation: 3, 0
- Lipopolysaccharide biosynthesis: 3, 0
- Flavone and flavonol biosynthesis: 3, 0
- alpha-Linolenic acid metabolism: 3, 0
- Nitrotoluene degradation: 3, 0
- D-Alanine metabolism: 2, 0
- Synthesis and degradation of ketone bodies: 2, 0
- beta-Alanine metabolism: 2, 0
- Carbon fixation in photosynthetic organisms: 2, 0
- Biotin metabolism: 2, 0
- L-idonate degradation: 2, 0
- C5-Branched dibasic acid metabolism: 2, 0
- Lysine degradation: 2, 0
- Phosphonate and phosphinate metabolism: 2, 0
- Butirosin and neomycin biosynthesis: 2, 0
- Limonene and pinene degradation: 2, 0
- Naphthalene degradation: 2, 0
- adenosylcobalamin biosynthesis II (aerobic): 2, 0
- (aminomethyl)phosphonate degradation: 1, 0
- pyruvate fermentation to acetate and lactate I: 1, 0
- superoxide radicals degradation: 1, 0
- glucose and glucose-1-phosphate degradation: 1, 0
- Carbon fixation pathways in prokaryotes: 1, 0
- superpathway of chorismate metabolism: 1, 0
- sorbitol biosynthesis II: 1, 0
- beta-alanine biosynthesis II: 1, 0
- glycerol degradation V: 1, 0
- Toluene degradation: 1, 0
- superpathway of (Kdo)2-lipid A biosynthesis: 1, 0
- succinoglycan biosynthesis: 1, 0
- 4-hydroxyphenylacetate degradation: 1, 0
- sedoheptulose bisphosphate bypass: 1, 0
- L-lysine biosynthesis I: 1, 0
- glycocholate metabolism (bacteria): 1, 0
- superpathway of pentose and pentitol degradation: 1, 0
- methylglyoxal degradation VI: 1, 0
- superpathway of seleno-compound metabolism: 1, 0
- arachidonate metabolites biosynthesis: 1, 0
- D-Arginine and D-ornithine metabolism: 1, 0
- lactose degradation II: 1, 0
- Chlorocyclohexane and chlorobenzene degradation: 1, 0
- poly(ribitol phosphate) wall teichoic acid biosynthesis I (B. subtilis): 1, 0
- acetyl-CoA fermentation to butanoate II: 1, 0
- Biosynthesis of ansamycins: 1, 0
- Biosynthesis of vancomycin group antibiotics: 1, 0
- oxalate degradation II: 1, 0
- long-chain fatty acid activation: 1, 0
- N-Glycan biosynthesis: 1, 0
- Glycosphingolipid biosynthesis - ganglio series: 1, 0
- arsenate detoxification I (glutaredoxin): 1, 0
- Penicillin and cephalosporin biosynthesis: 1, 0
- UREA CYCLE: 1, 0
- vancomycin resistance I: 1, 0
- Biosynthesis of unsaturated fatty acids: 1, 0
- Fluorobenzoate degradation: 1, 0
- Tropane, piperidine and pyridine alkaloid biosynthesis: 1, 0
- Geraniol degradation: 1, 0
- enterobacterial common antigen biosynthesis: 1, 0
- superpathway of cytosolic glycolysis (plants), pyruvate dehydrogenase and TCA cycle: 1, 0
- superpathway of fatty acid biosynthesis II (plant): 1, 0
- superpathway of branched chain amino acid biosynthesis: 1, 0
- spermine and spermidine degradation I: 1, 0
- superpathway of phospholipid biosynthesis I (bacteria): 1, 0
- Arachidonic acid metabolism: 1, 0
- 1,5-anhydrofructose degradation: 1, 0
- Retinol metabolism: 1, 0
- sulfide oxidation III (persulfide dioxygenase): 1, 0
- ketogluconate metabolism: 1, 0
- ATP biosynthesis: 1, 0
- L-leucine degradation I: 1, 0

Biomass reaction Biomass_Bacteria: 54.613 H2O + 59.98 ATP + 0.001787 NAD + 4.5e-05 NADH + 0.000335 NADPH + 0.000112 NADP + 0.000168 CoA + 0.01128 NH3 + 0.000223 FAD + 0.000223 Pyridoxal phosphate + 0.000223 S-Adenosyl-L-methionine + 0.000279 Acetyl-CoA + 0.2557 L-Glutamate + 0.000223 Heme + 0.003008 Mn2+ + 0.5953 Glycine + 0.003008 Zn2+ + 0.4991 L-Alanine + 0.2091 GTP + 0.3334 L-Lysine + 0.2342 L-Aspartate + 0.000223 GSH + 0.00376 Sulfate + 0.2874 L-Arginine + 0.1298 CTP + 0.2557 L-Glutamine + 0.2097 L-Serine + 0.000223 TPP + 0.003008 Cu2+ + 0.1493 L-Methionine + 0.1401 UTP + 0.004512 Ca2+ + 0.05523 L-Tryptophan + 0.18 L-Phenylalanine + 0.134 L-Tyrosine + 3.1e-05 Malonyl-CoA + 9.8e-05 Succinyl-CoA + 0.08899 L-Cysteine + 0.000223 Tetrahydrofolate + 0.004512 Cl- + 0.4378 L-Leucine + 0.02481 dATP + 0.03327 Putrescine + 0.0921 L-Histidine + 0.000223 5-10-Methylenetetrahydrofolate + 0.2148 L-Proline + 0.2342 L-Asparagine + 0.003008 Co2+ + 0.4119 L-Valine + 0.2465 L-Threonine + 0.000223 10-Formyltetrahydrofolate + 0.000223 Chorismate + 0.000223 Riboflavin + 0.02561 dGTP + 0.007519 Mg + 0.006744 Spermidine + 0.2823 L-Isoleucine + 0.000223 5-Methyltetrahydrofolate + 0.02561 dCTP + 0.02481 TTP + 0.000223 Siroheme + 5.5e-05 Bactoprenyl diphosphate + 0.006767 Fe2+ + 0.006767 fe3 + 0.001345 two linked disacharide tripeptide murein units (uncrosslinked, middle of chain) + 0.000605 two disacharide linked murein units, tripeptide crosslinked tetrapeptide (A2pm->D-ala) (middle of chain) + 0.005381 two linked disacharide tetrapeptide murein units (uncrosslinked, middle of chain) + 0.005448 two disacharide linked murein units, tetrapeptide corsslinked tetrapeptide (A2pm->D-ala) (middle of chain) + 0.000673 three disacharide linked murein units (tetrapeptide crosslinked tetrapeptide (A2pm->D-ala) & tetrapeptide corsslinked tetrapeptide (A2pm->D-ala)) (middle of chain) => 59.81 ADP + 58.8062 Phosphate + 0.7498 PPi + 59.81 H+ + Biomass